Ribosome - Clavibacter californiensis
KEGG pathway ccaf03010
Organism: Clavibacter californiensis (Prokaryotes > Bacteria > Actinomycetota > Clavibacter)
Derived from the reference map by orthology, which does not show that the pathway is active here.
Only part of this genome's gene assignments is listed here.
Class: Genetic Information Processing > Translation

[Genes]
- rplA (FGD68_01105): large subunit ribosomal protein L1 [K02863]
- rplJ (FGD68_06365): large subunit ribosomal protein L10 [K02864]
- rplK (FGD68_01110): large subunit ribosomal protein L11 [K02867]
- rplM (FGD68_00135): 50S ribosomal protein L13 [K02871]
- rplN (FGD68_00270): large subunit ribosomal protein L14 [K02874]
- rplO (FGD68_00230): large subunit ribosomal protein L15 [K02876]
- rplP (FGD68_00285): large subunit ribosomal protein L16 [K02878]
- rplQ (FGD68_00150): large subunit ribosomal protein L17 [K02879]
- rplR (FGD68_00245): large subunit ribosomal protein L18 [K02881]
- rplT (FGD68_12485): large subunit ribosomal protein L20 [K02887]
- rplU (FGD68_09835): large subunit ribosomal protein L21 [K02888]
- rplV (FGD68_00295): large subunit ribosomal protein L22 [K02890]
- rplW (FGD68_00310): large subunit ribosomal protein L23 [K02892]
- rplX (FGD68_00265): large subunit ribosomal protein L24 [K02895]
- FGD68_13770: 50S ribosomal protein L25/general stress protein Ctc [K02897]
- rpmA (FGD68_09840): large subunit ribosomal protein L27 [K02899]
- rpmB (FGD68_01980): large subunit ribosomal protein L28 [K02902]
- rpmC (FGD68_00280): large subunit ribosomal protein L29 [K02904]
- rplC (FGD68_00320): large subunit ribosomal protein L3 [K02906]
- rpmD (FGD68_00235): large subunit ribosomal protein L30 [K02907]
- rpmF (FGD68_09160): large subunit ribosomal protein L32 [K02911]
- rpmG (FGD68_01975): large subunit ribosomal protein L33 [K02913]
- rpmH (FGD68_02190): large subunit ribosomal protein L34 [K02914]
- rpmI (FGD68_12490): large subunit ribosomal protein L35 [K02916]
- rpmJ (FGD68_00170): large subunit ribosomal protein L36 [K02919]
- ykgO (FGD68_02325): large subunit ribosomal protein L36 [K02919]
- rplD (FGD68_00315): large subunit ribosomal protein L4 [K02926]
- rplE (FGD68_00260): large subunit ribosomal protein L5 [K02931]
- rplL (FGD68_06370): large subunit ribosomal protein L7/L12 [K02935]
- rplI (FGD68_02095): large subunit ribosomal protein L9 [K02939]
- rpsA (FGD68_11190): small subunit ribosomal protein S1 [K02945]
- rpsK (FGD68_00160): small subunit ribosomal protein S11 [K02948]
- rpsL (FGD68_00350): small subunit ribosomal protein S12 [K02950]
- rpsM (FGD68_00165): small subunit ribosomal protein S13 [K02952]
- rpsN (FGD68_01970): small subunit ribosomal protein S14 [K02954]
- rpsO (FGD68_12685): small subunit ribosomal protein S15 [K02956]
- rpsP (FGD68_09210): small subunit ribosomal protein S16 [K02959]
- rpsQ (FGD68_00275): small subunit ribosomal protein S17 [K02961]
- rpsR (FGD68_02100): small subunit ribosomal protein S18 [K02963]
- rpsS (FGD68_00300): small subunit ribosomal protein S19 [K02965]
- rpsB (FGD68_09290): small subunit ribosomal protein S2 [K02967]
- rpsC (FGD68_00290): small subunit ribosomal protein S3 [K02982]
- rpsD (FGD68_11460): small subunit ribosomal protein S4 [K02986]
- rpsE (FGD68_00240): small subunit ribosomal protein S5 [K02988]
- rpsF (FGD68_02110): small subunit ribosomal protein S6 [K02990]
- rpsG (FGD68_00345): small subunit ribosomal protein S7 [K02992]
- rpsH (FGD68_00255): small subunit ribosomal protein S8 [K02994]
- rpsI (FGD68_00130): small subunit ribosomal protein S9 [K02996]
